Organism: Rhodocytophaga rosea. Proteins placed by automatic annotation (unreviewed entries).

Other members. Genes: GXP67_13635 (A0A6C0GI21)

Pathway: purine nucleoside salvage (purine metabolism) in Rhodocytophaga rosea.
